Organism: Homo sapiens
Evidence: text mining, prediction, high-throughput screens or automatic expansion of pathway diagrams; not curated as such by hand

Text-mined or predicted regulation:
Transcription factors without a cited paper, each regulates transcription of [this gene product]: E2F4, EGR1, SOX2, STAT1 [PAZAR, DoRothEA confidence D]; TFAP2C [JASPAR, PAZAR, DoRothEA confidence C]

Target: B4GALNT1
Identifier: Q00973
Protein name: Beta-1,4 N-acetylgalactosaminyltransferase 1